Pathway: Nicotinate and nicotinamide metabolism - Phaeobacter bryozoorum
KEGG pathway pbrz00760
Organism: Phaeobacter bryozoorum (Prokaryotes > Bacteria > Alphaproteobacteria > Phaeobacter)
The steps and any description are KEGG's general ones. This genome's genes are matched to them by orthology.
Only part of this genome's gene assignments is listed here.
Class: Metabolism > Metabolism of cofactors and vitamins

Reactions:
- Iminoaspartate => Quinolinate. Quinolinate + 2 H2O + Orthophosphate <=> Iminoaspartate + Glycerone phosphate (R04292, EC 2.5.1.72). Catalysed by quinolinate synthase: nadA (ACEQPH_05715).
- Nicotinate D-ribonucleotide <=> Nicotinate. Nicotinate D-ribonucleotide + Diphosphate + ADP + Orthophosphate <=> Nicotinate + 5-Phospho-alpha-D-ribose 1-diphosphate + ATP + H2O + H+ (R01724, EC 6.3.4.21). Catalysed by nicotinate phosphoribosyltransferase: pncB (ACEQPH_02390).
- Nicotinate D-ribonucleoside <=> Nicotinate. Nicotinate D-ribonucleoside + Orthophosphate <=> Nicotinate + alpha-D-Ribose 1-phosphate + H+ (R02295, EC 2.4.2.1). Catalysed by purine-nucleoside phosphorylase: deoD (ACEQPH_16570).
- Deamino-NAD+ => Nicotinate D-ribonucleotide. Deamino-NAD+ + H2O <=> AMP + Nicotinate D-ribonucleotide (R03004, EC 3.6.1.9). Catalysed by nucleoside triphosphate diphosphatase: mazG (ACEQPH_08780).
- NAD+ => Nicotinamide D-ribonucleotide. NAD+ + H2O <=> AMP + Nicotinamide D-ribonucleotide (R00103, EC 3.6.1.9). Catalysed by nucleoside triphosphate diphosphatase: mazG.
- NAD+ <=> NADP+. NADPH + NAD+ + H+ <=> NADP+ + NADH + H+ (R13176, EC 7.1.1.1). Catalysed by proton-translocating NAD(P)+ transhydrogenase subunit beta: ACEQPH_13375.
- Nicotinamide-beta-riboside <=> Nicotinamide. Nicotinamide-beta-riboside + Orthophosphate <=> Nicotinamide + alpha-D-Ribose 1-phosphate (R02294, EC 2.4.2.1). Catalysed by purine-nucleoside phosphorylase: deoD.
